One subsystem of Path2Models BMID000000142631, a genome-scale metabolic model of Candidatus Kinetoplastibacterium blastocrithidii (ex Strigomonas culicis): 12 reactions and 11 genes.
The model assigns no subsystems; reactions are grouped by the KEGG pathway of their KEGG reaction, so a group may be only a fragment of its pathway. Arrows are two-way because the pipeline did not curate directions.

1. R05146, EC 2.3.1.-
   (KDO)2-(lauroyl)-lipid IVA + holo-[acyl-carrier protein] ⇌ a dodecanoyl-[acp] + (KDO)2-lipid IVA  (intracellular)
   Genes: CKBE_00097
   KEGG R05146

2. CMP-3-deoxy-D-manno-oct-2-ulosonate:(KDO)-lipid IVA 3-deoxy-D-manno-oct-2-ulosonate transferase, EC 2.4.99.13
   H(+) + CMP + (KDO)2-lipid IVA ⇌ (KDO)-lipid IVA + CMP-3-deoxy-D-manno-octulosonate  (intracellular)
   Genes: CKBE_00109
   KEGG R05074, R06285

3. CTP:3-deoxy-D-manno-octulosonate cytidylyltransferase, EC 2.7.7.38
   H(+) + diphosphate(3-) + CMP-3-deoxy-D-manno-octulosonate ⇌ CTP(3-) + 3-deoxy-D-manno-octulosonate  (intracellular)
   Genes: CKBE_00409
   KEGG R03351

4. 3-Deoxy-D-manno-octulosonate-8-phosphate 8-phosphohydrolase, EC 3.1.3.45
   phosphate + 3-deoxy-D-manno-octulosonate ⇌ 8-phosphonato-3-deoxy-D-manno-oct-2-ulosonate(3-) + H2O  (intracellular)
   Genes: CKBE_00068
   KEGG R03350

5. phosphoenolpyruvate:D-arabinose-5-phosphate C-(1-carboxyvinyl)transferase (phosphate-hydrolysing, 2-carboxy-2-oxoethyl-forming), EC 2.5.1.55, 4.1.2.16
   D-arabinose 5-phosphate + H2O + phosphoenolpyruvate ⇌ 8-phosphonato-3-deoxy-D-manno-oct-2-ulosonate(3-) + phosphate  (intracellular)
   Genes: CKBE_00559
   KEGG R03254

6. CMP-3-deoxy-D-manno-oct-2-ulosonate:lipid IVA 3-deoxy-D-manno-oct-2-ulosonate transferase, EC 2.4.99.12
   H(+) + (KDO)-lipid IVA + CMP ⇌ lipid IVA(4-) + CMP-3-deoxy-D-manno-octulosonate  (intracellular)
   Genes: CKBE_00109
   KEGG R04658

7. ATP:2,3,2',3'-tetrakis(3-hydroxytetradecanoyl)-D-glucosaminyl-beta-D-1,6-glucosaminyl-alpha-phosphate 4-O'-phosphotransferase, EC 2.7.1.130
   H(+) + lipid IVA(4-) + ADP ⇌ lipid A disaccharide + ATP  (intracellular)
   Genes: CKBE_00410
   KEGG R04657

8. UDP-2,3-bis(3-hydroxytetradecanoyl)glucosamine:2,3-bis-(3-hydroxytetradecanoyl)-alpha-D-glucosaminyl-1-phosphate 2,3-bis(3-hydroxytetradecanoyl)-glucosaminyltransferase, EC 2.4.1.182
   H(+) + lipid A disaccharide + UDP ⇌ UDP-2,3-bis(3-hydroxytetradecanoyl)-D-glucosamine(2-) + lipid X(2-)  (intracellular)
   Genes: CKBE_00452
   KEGG R04606

9. UDP-2,3-bis[(3R)-3-hydroxymyristoyl]-alpha-D-glucosamine 2,3-bis[(3R)-3-hydroxymyristoyl]-beta-D-glucosaminyl 1-phosphate phosphohydrolase, EC 3.6.1.54
   2 H(+) + lipid X(2-) + UMP(2-) ⇌ UDP-2,3-bis(3-hydroxytetradecanoyl)-D-glucosamine(2-) + H2O  (intracellular)
   Genes: CKBE_00317
   KEGG R04549

10. (3R)-3-hydroxymyristoyl-[acyl-carrier protein]:UDP-3-O-[(3R)-3-hydroxymyristoyl]-alpha-D-glucosamine N-acetyltransferase, EC 2.3.1.191
   UDP-2,3-bis(3-hydroxytetradecanoyl)-D-glucosamine(2-) + holo-[acyl-carrier protein] ⇌ (3R)-3-Hydroxytetradecanoyl-[acyl-carrier protein] + UDP-3-O-[(3R)-3-hydroxytetradecanoyl]-D-glucosamine(1-)  (intracellular)
   Genes: CKBE_00449
   KEGG R04550

11. (R)-3-Hydroxytetradecanoly-[acyl-carrier-protein]:UDP-N-acetyl-glucosamine 3-O-(3-hydroxytetradecanoyl)transferase, EC 2.3.1.129
   UDP-3-O-[(3R)-3-hydroxytetradecanoyl]-N-acetyl-alpha-D-glucosamine + holo-[acyl-carrier protein] ⇌ (3R)-3-Hydroxytetradecanoyl-[acyl-carrier protein] + UDP-N-acetyl-alpha-D-glucosamine(2-)  (intracellular)
   Genes: CKBE_00451
   KEGG R04567

12. UDP-3-O-[(3R)-3-hydroxymyristoyl]-N-acetylglucosamine amidohydrolase, EC 3.5.1.108
   H2O + UDP-3-O-[(3R)-3-hydroxytetradecanoyl]-N-acetyl-alpha-D-glucosamine ⇌ UDP-3-O-[(3R)-3-hydroxytetradecanoyl]-D-glucosamine(1-) + acetate  (intracellular)
   Genes: CKBE_00682
   KEGG R04587

Genes: CKBE_00409, CKBE_00068, CKBE_00410, CKBE_00452, CKBE_00097, CKBE_00109, CKBE_00317, CKBE_00559, CKBE_00449, CKBE_00682, CKBE_00451

Subsystem: Lipopolysaccharide biosynthesis